L-isoleucine biosynthesis in Acidipila rosea

Class: Amino-acid biosynthesis. Proteins placed by automatic annotation (unreviewed entries).

Sub-pathway: L-isoleucine from 2-oxobutanoate
Step 1 of 4: acetolactate synthase (EC 2.2.1.6). Genes: C7378_0256 (A0A4R1LA54), C7378_0255 (A0A4R1LAE2)
  2 pyruvate + H(+) = (2S)-2-acetolactate + CO2 [RHEA:25249]
Step 2 of 4: ketol-acid reductoisomerase (NADP(+)) (EC 1.1.1.86); ketol-acid reductoisomerase [NAD(P)(+)] (EC 1.1.1.383). Genes: ilvC (C7378_0254, A0A4R1LAT1)
  (2R)-2,3-dihydroxy-3-methylbutanoate + NADP(+) = (2S)-2-acetolactate + NADPH + H(+) [RHEA:22068]
  (2R,3R)-2,3-dihydroxy-3-methylpentanoate + NADP(+) = (S)-2-ethyl-2-hydroxy-3-oxobutanoate + NADPH + H(+) [RHEA:13493]
Step 3 of 4: dihydroxy-acid dehydratase (EC 4.2.1.9). Genes: ilvD (C7378_0257, A0A4R1LCE8)
  (2R)-2,3-dihydroxy-3-methylbutanoate = 3-methyl-2-oxobutanoate + H2O [RHEA:24809]
  (2R,3R)-2,3-dihydroxy-3-methylpentanoate = (S)-3-methyl-2-oxopentanoate + H2O [RHEA:27694]
Step 4 of 4: branched-chain-amino-acid transaminase (EC 2.6.1.42). Genes: ilvE (C7378_2182, A0A4R1L5Y6)
  L-isoleucine + 2-oxoglutarate = (S)-3-methyl-2-oxopentanoate + L-glutamate [RHEA:24801]
  L-leucine + 2-oxoglutarate = 4-methyl-2-oxopentanoate + L-glutamate [RHEA:18321]
  L-valine + 2-oxoglutarate = 3-methyl-2-oxobutanoate + L-glutamate [RHEA:24813]
